Organism: Tupaia belangeri chinensis. Proteins placed by automatic annotation (unreviewed entries).

Sub-pathway: FMN from riboflavin (ATP route)
Step 1 of 1: riboflavin kinase (EC 2.7.1.26). Genes: TREES_T100013056 (L9L0E7)
  riboflavin + ATP = FMN + ADP + H(+) [RHEA:14357]

Pathway: FMN biosynthesis (cofactor biosynthesis) in Tupaia belangeri chinensis.
